# Xanthomonas gardneri JS749-3

Carbohydrate-active enzymes of this genome, by CAZy family (locus or protein name [GenBank protein]).
Taxonomy ID: 90270
Lineage: cellular organisms; Bacteria; Pseudomonadati; Pseudomonadota; Gammaproteobacteria; Lysobacterales; Lysobacteraceae; Xanthomonas
Glycoside Hydrolases (GH) in 94 proteins; GlycosylTransferases (GT) in 47 proteins; Polysaccharide Lyases (PL) in 8 proteins; Carbohydrate Esterases (CE) in 9 proteins; Carbohydrate-Binding Modules (CBM) in 14 proteins

GH2 (5): BJD10_21185 [APP81862.1]; BJD10_18860 [APP81484.1]; BJD10_09775 [APP79950.1]; BJD10_19930 [APP81659.1]; BJD10_03285 [APP82224.1]
GH3 (9): BJD10_18870 [APP81485.1]; BJD10_10590 [APP80092.1]; BJD10_00615 [APP82164.1]; BJD10_16085 [APP82413.1]; BJD10_17535 [APP81263.1]; BJD10_05010 [APP79137.1]; BJD10_09060 [APP79834.1]; BJD10_03340 [APP78858.1]; BJD10_09945 [APP79977.1]
GH4 (1): BJD10_18905 [APP81492.1]
GH5 (5): BJD10_02405 [APP78705.1]; BJD10_02425 [APP78708.1]; BJD10_02415 [APP78707.1]; BJD10_02410 [APP78706.1]; BJD10_16065 [APP81017.1]
GH5+CBM2 (1): BJD10_21715 [APP81949.1]
GH9 (1): BJD10_12325 [APP82361.1]
GH10 (2): BJD10_03275 [APP82223.1]; BJD10_03290 [APP78848.1]
GH12 (2): BJD10_20980 [APP82498.1]; BJD10_20985 [APP81835.1]
GH13 (4): BJD10_01600 [APP78578.1]; BJD10_20845 [APP81817.1]; BJD10_00085 [APP78330.1]; BJD10_01595 [APP78577.1]
GH15 (2): BJD10_04070 [APP78976.1]; BJD10_19655 [APP81611.1]
GH16 (1): BJD10_09590 (fragment) [APP82321.1]
GH18 (1): BJD10_18850 [APP81483.1]
GH19 (1): BJD10_17070 [APP81182.1]
GH20 (1): BJD10_18855 [APP82461.1]
GH23 (3): BJD10_24125 [APP82773.1]; BJD10_21130 [APP82508.1]; BJD10_12745 [APP80453.1]
GH23+CBM50 (2): BJD10_08485 [APP79734.1]; BJD10_17490 [APP81258.1]
GH28 (2): BJD10_13045 [APP80506.1]; BJD10_21410 [APP81901.1]
GH29 (2): BJD10_09730 [APP79942.1]; BJD10_18845 [APP81482.1]
GH30 (1): BJD10_08990 [APP79823.1]
GH31 (1): BJD10_16195 [APP81034.1]
GH35 (4): BJD10_16200 [APP81035.1]; BJD10_18890 [APP81489.1]; BJD10_18920 [APP81495.1]; BJD10_12165 [APP80363.1]
GH37 (1): BJD10_21780 (TreA) [APP81958.1]
GH39 (1): BJD10_04220 [APP82245.1]
GH43 (3): BJD10_12220 [APP80370.1]; BJD10_03255 [APP78843.1]; BJD10_21785 [APP81959.1]
GH43+CBM91 (2): BJD10_01525 [APP78564.1]; BJD10_03345 [APP82225.1]
GH51 (1): BJD10_09605 [APP82322.1]
GH53 (1): BJD10_09780 [APP79951.1]
GH67 (1): BJD10_03360 [APP78860.1]
GH73 (2): BJD10_14885 [APP80815.1]; BJD10_23310 [APP82617.1]
GH74 (1): BJD10_16210 [APP81037.1]
GH77 (1): BJD10_00090 [APP78331.1]
GH84 (1): BJD10_04735 [APP79087.1]
GH89 (1): BJD10_21180 [APP81861.1]
GH92 (4): BJD10_18915 [APP81494.1]; BJD10_20760 [APP81800.1]; BJD10_02745 [APP78765.1]; BJD10_09005 [APP82308.1]
GH94 (1): BJD10_03520 [APP78886.1]
GH95 (1): BJD10_16190 [APP82416.1]
GH97 (1): BJD10_19935 [APP81660.1]
GH103 (2): BJD10_21405 [APP81900.1]; BJD10_03035 [APP78814.1]
GH113 (1): BJD10_06850 [APP79452.1]
GH121 (1): BJD10_12215 [APP80369.1]
GH125 (1): BJD10_18910 [APP81493.1]
GH144 (1): BJD10_13370 [APP80561.1]
GH146 (1): BJD10_12245 [APP80371.1]
GH186 (1): BJD10_03095 [APP82216.1]
GHnc (4): BJD10_16895 [APP82426.1]; BJD10_22595 [APP82543.1]; BJD10_08715 [APP79774.1]; BJD10_21400 [APP81899.1]
GT1 (2): BJD10_12010 [APP80342.1]; BJD10_04770 [APP79094.1]
GT2 (12): BJD10_05895 [APP79283.1]; BJD10_18695 [APP81457.1]; BJD10_06830 [APP79448.1]; BJD10_16620 [APP81107.1]; BJD10_15710 [APP80955.1]; BJD10_04825 [APP79105.1]; BJD10_21685 [APP81946.1]; BJD10_06840 [APP79450.1]; BJD10_04040 [APP78972.1]; BJD10_12000 [APP80340.1]; BJD10_06500 [APP79390.1]; BJD10_05355 [APP79198.1]
GT2+GT2 (1): BJD10_15005 [APP80839.1]
GT2+GTnc (1): BJD10_19150 [APP81531.1]
GT4 (7): BJD10_08355 [APP79719.1]; BJD10_20750 [APP81798.1]; BJD10_11945 [APP80330.1]; BJD10_06440 [APP79380.1]; BJD10_06460 [APP82277.1]; BJD10_16590 [APP81102.1]; BJD10_16585 [APP81101.1]
GT5 (1): BJD10_00105 [APP78334.1]
GT19 (1): BJD10_10370 [APP80054.1]
GT20 (1): BJD10_19660 [APP81612.1]
GT25 (1): BJD10_01260 [APP78517.1]
GT26 (1): BJD10_11970 [APP80335.1]
GT28 (1): BJD10_07095 [APP79495.1]
GT30 (1): BJD10_20735 [APP81795.1]
GT32 (1): BJD10_12350 [APP80387.1]
GT41 (1): BJD10_07875 [APP79634.1]
GT51 (4): BJD10_18700 [APP81458.1]; BJD10_08815 [APP79792.1]; BJD10_20270 [APP81715.1]; BJD10_19145 [APP81530.1]
GT70 (1): BJD10_11960 [APP80333.1]
GT84+GH189+GH94 (1): BJD10_02340 [APP78694.1]
GT94 (1): BJD10_11950 [APP80331.1]
GT119 (2): BJD10_07090 [APP79494.1]; BJD10_21440 [APP81904.1]
GT121 (2): BJD10_05350 [APP79197.1]; BJD10_20745 [APP81797.1]
GTnc (3): BJD10_14460 [APP80746.1]; BJD10_21055 [APP82503.1]; BJD10_06790 [APP79442.1]
PL1 (4): BJD10_10885 [APP80146.1]; BJD10_13065 [APP80507.1]; BJD10_06655 [APP79417.1]; BJD10_06660 (fragment) [APP79418.1]
PL3 (1): BJD10_22705 [APP82545.1]
PL4 (1): BJD10_20975 [APP81834.1]
PL9 (1): BJD10_01885 [APP82189.1]
PL10 (1): BJD10_01735 [APP78601.1]
CE4 (1): BJD10_00810 [APP78437.1]
CE4+GH153 (1): BJD10_15705 [APP80954.1]
CE8 (1): BJD10_01740 [APP78602.1]
CE9 (1): BJD10_21150 [APP81856.1]
CE11 (1): BJD10_07125 [APP79501.1]
CE12 (2): BJD10_01560 [APP78571.1]; BJD10_01495 [APP78558.1]
CE20 (2): BJD10_03355 [APP78859.1]; BJD10_16205 [APP81036.1]
CBM32 (1): BJD10_13390 [APP80565.1]
CBM48+GH13 (5): BJD10_00095 [APP78332.1]; BJD10_19810 [APP81638.1]; BJD10_00075 [APP78328.1]; BJD10_00100 [APP78333.1]; BJD10_01590 [APP82182.1]
CBM50 (3): BJD10_05140 [APP79159.1]; BJD10_16420 [APP81074.1]; BJD10_05325 [APP79192.1]